# Monobactam biosynthesis - Halomonas profundus
KEGG pathway hpro00261
Organism: Halomonas profundus (Prokaryotes > Bacteria > other Gammaproteobacteria > Halomonas)
Genes are placed on KEGG's reference pathway by orthology. The organism may not use every step.
Class: Metabolism > Biosynthesis of other secondary metabolites

Monobactams are beta-lactam antibiotics containing a monocyclic beta-lactam nucleus, which is structurally different from penicillin and cephalosporin core structures with another fused ring. This diagram shows biosynthesis of nocardicin A, a naturally occurring monobactam, via the pentapeptide formed by condensation of L-4-hydroxyphenylglycine (L-pHPG), L-arginine and L-serine. Other naturally occurring monobactams are also shown but the biosynthetic pathway is not yet fully characterized. Sulfazecin and other 3-aminomonobactamic acid derivatives are derived from serine or threonine, and tabtoxinine-beta-lactam is a phytotoxin. Aztreonam, a synthetic monobactam originally isolated as SQ 26,180 from Chromobacterium violaceum, is the first clinically used monobactam.

Reactions
* L-4-Hydroxyphenylglycine + L-Arginine + L-Serine => Nocardicin G. 5 ATP + 3 L-4-Hydroxyphenylglycine + L-Arginine + L-Serine + H2O <=> 5 AMP + 5 Diphosphate + Nocardicin G + L-4-Hydroxyphenylglycyl-L-arginine (R10880). Catalysed by MbtH protein: LMS44_04715.
* L-Aspartate => 4-Phospho-L-aspartate. ATP + L-Aspartate <=> ADP + 4-Phospho-L-aspartate (R00480, EC 2.7.2.4). Catalysed by aspartate kinase: LMS44_03535.
* Sulfate => Adenylyl sulfate. ATP + Sulfate <=> Diphosphate + Adenylyl sulfate (R00529, EC 2.7.7.4). Catalysed by bifunctional enzyme CysN/CysC: cysN (LMS44_07620); sulfate adenylyltransferase subunit 1: cysN (LMS44_08160); sulfate adenylyltransferase subunit 2: cysD (LMS44_07615), cysD (LMS44_08155).
* Pyruvate + L-Aspartate 4-semialdehyde => (2S,4S)-4-Hydroxy-2,3,4,5-tetrahydrodipicolinate. L-Aspartate 4-semialdehyde + Pyruvate <=> (2S,4S)-4-Hydroxy-2,3,4,5-tetrahydrodipicolinate + H2O (R10147, EC 4.3.3.7). Catalysed by 4-hydroxy-tetrahydrodipicolinate synthase: LMS44_10365, LMS44_15585, dapA (LMS44_17660).
* (2S,4S)-4-Hydroxy-2,3,4,5-tetrahydrodipicolinate => 2,3,4,5-Tetrahydrodipicolinate. 2,3,4,5-Tetrahydrodipicolinate + NAD+ + H2O <=> (2S,4S)-4-Hydroxy-2,3,4,5-tetrahydrodipicolinate + NADH + H+ (R04198, EC 1.17.1.8). Catalysed by 4-hydroxy-tetrahydrodipicolinate reductase: dapB (LMS44_01730).
* (2S,4S)-4-Hydroxy-2,3,4,5-tetrahydrodipicolinate => 2,3,4,5-Tetrahydrodipicolinate. 2,3,4,5-Tetrahydrodipicolinate + NADP+ + H2O <=> (2S,4S)-4-Hydroxy-2,3,4,5-tetrahydrodipicolinate + NADPH + H+ (R04199, EC 1.17.1.8). Catalysed by 4-hydroxy-tetrahydrodipicolinate reductase: dapB.

Other genes on the map
* asd (LMS44_12660): aspartate-semialdehyde dehydrogenase [K00133; EC 1.2.1.11]
